(R)-pantothenate biosynthesis in [Brevibacterium] flavum

Class: Cofactor biosynthesis. Proteins placed by automatic annotation (unreviewed entries).

Sub-pathway: (R)-pantoate from 3-methyl-2-oxobutanoate
Step 1 of 2: 3-methyl-2-oxobutanoate hydroxymethyltransferase (EC 2.1.2.11). Genes: panB (YH66_00730, A0A0F6WRU1)
  (6R)-5,10-methylene-5,6,7,8-tetrahydrofolate + 3-methyl-2-oxobutanoate + H2O = 2-dehydropantoate + (6S)-5,6,7,8-tetrahydrofolate [RHEA:11824]
Step 2 of 2: 2-dehydropantoate 2-reductase (EC 1.1.1.169). Genes: YH66_05910 (A0A0F6WQ75)
  (R)-pantoate + NADP(+) = 2-dehydropantoate + NADPH + H(+) [RHEA:16233]

Sub-pathway: beta-alanine from L-aspartate
Step 1 of 1: aspartate 1-decarboxylase (EC 4.1.1.11). Genes: panD (YH66_00825, A0A0F6Z4K3)
  L-aspartate + H(+) = beta-alanine + CO2 [RHEA:19497]

Sub-pathway: (R)-pantothenate from (R)-pantoate and beta-alanine
Step 1 of 1: pantoate--beta-alanine ligase (AMP-forming) (EC 6.3.2.1). Genes: panC (YH66_00725, A0A0F6WPC8), YH66_13510 (A0A0F6Z7J3)
  (R)-pantoate + beta-alanine + ATP = (R)-pantothenate + AMP + diphosphate + H(+) [RHEA:10912]
